Pathway: Exopolysaccharide biosynthesis - Isosphaera pallida
KEGG pathway ipa00543
Organism: Isosphaera pallida (Prokaryotes > Bacteria > Planctomycetota > Isosphaera)
The steps and any description are KEGG's general ones. This genome's genes are matched to them by orthology.
Class: Metabolism > Glycan biosynthesis and metabolism

Genes:
* Isop_0916: glycosyl transferase group 1 [K03208]
* Isop_3093: Glycosyl transferase, family 4, conserved region [K02851; EC 2.7.8.33, 2.7.8.35]
* Isop_3038: Glycosyl transferase, family 4, conserved region [K02851; EC 2.7.8.33, 2.7.8.35]
* Isop_0597: membrane bound O-acyl transferase MBOAT family protein [K19294]
* Isop_0596: hypothetical protein [K19295]
* Isop_1475: hypothetical protein [K21001]
* Isop_3197: glycosyl transferase group 1 [K21001]
* Isop_1329: serine O-acetyltransferase [K00640; EC 2.3.1.30]
* Isop_3195: putative serineacetyltransferase [K00640; EC 2.3.1.30]
